Organism: Prasinoderma coloniale
Source: MapMan bin assignment (PLAZA 5.0)

Genes assigned to this bin (1):
- PRCOL_00002102

MapMan bin: Cellular respiration > oxidative phosphorylation > cytochrome c oxidase complex > accessory assembly components > component SURF1
Identifier: 2.4.5.2.8
Parent bin: Cellular respiration > oxidative phosphorylation > cytochrome c oxidase complex > accessory assembly components
